Organism: Vagococcus fluvialis. Proteins placed by automatic annotation (unreviewed entries).

Sub-pathway: formate from pyruvate
Step 1 of 1: formate C-acetyltransferase (EC 2.3.1.54). Genes: CBF32_10225 (A0A369ASN4)
  formate + acetyl-CoA = pyruvate + CoA [RHEA:11844]

Pathway: pyruvate fermentation (fermentation) in Vagococcus fluvialis.
